Thiamine diphosphate biosynthesis in Campylobacter iguaniorum

Class: Cofactor biosynthesis. Proteins placed by automatic annotation (unreviewed entries).

Sub-pathway: thiamine phosphate from 4-amino-2-methyl-5-diphosphomethylpyrimidine and 4-methyl-5-(2-phosphoethyl)-thiazole
Step 1 of 1: thiamine phosphate synthase (EC 2.5.1.3). Genes: thiE (CIG1485E_1264, A0A076FCG4)
  4-methyl-5-(2-phosphooxyethyl)-thiazole + 4-amino-2-methyl-5-(diphosphooxymethyl)pyrimidine + H(+) = thiamine phosphate + diphosphate [RHEA:22328]
  2-(2-carboxy-4-methylthiazol-5-yl)ethyl phosphate + 4-amino-2-methyl-5-(diphosphooxymethyl)pyrimidine + 2 H(+) = thiamine phosphate + CO2 + diphosphate [RHEA:47848]
  2-[(2R,5Z)-2-carboxy-4-methylthiazol-5(2H)-ylidene]ethyl phosphate + 4-amino-2-methyl-5-(diphosphooxymethyl)pyrimidine + 2 H(+) = thiamine phosphate + CO2 + diphosphate [RHEA:47844]

Sub-pathway: thiamine diphosphate from thiamine phosphate
Step 1 of 1: thiamine-phosphate kinase (EC 2.7.4.16). Genes: thiL (CIG1485E_0498, A0A076F9K9)
  thiamine phosphate + ATP = thiamine diphosphate + ADP [RHEA:15913]

Not placed at a step:
Member: phosphomethylpyrimidine synthase (EC 4.1.99.17). Genes: thiC (CIG1485E_0469, A0A076F816)
  5-amino-1-(5-phospho-beta-D-ribosyl)imidazole + S-adenosyl-L-methionine = 4-amino-2-methyl-5-(phosphooxymethyl)pyrimidine + CO + 5'-deoxyadenosine + formate + L-methionine + 3 H(+) [RHEA:24840]
Member: thiazole synthase (EC 2.8.1.10). Genes: thiG (CIG1485E_0485, A0A076F828)
  [ThiS sulfur-carrier protein]-C-terminal-Gly-aminoethanethioate + 2-iminoacetate + 1-deoxy-D-xylulose 5-phosphate = [ThiS sulfur-carrier protein]-C-terminal Gly-Gly + 2-[(2R,5Z)-2-carboxy-4-methylthiazol-5(2H)-ylidene]ethyl phosphate + 2 H2O + H(+) [RHEA:26297]
Other members. Genes: thiD (CIG1485E_1022, A0A076FB20)
